# Ketobemidone (PW126035)

Organism: Homo sapiens
Category: Drug Action

## Summary
Ketobemidone is an opioid analgesic and is used to treat severe pain such as postoperative, cancer, fractures and kidney stones. It has some NMDA antagonist properties. It is administered intravenously, orally and rectal, and is mainly only used in Scandinavian countries. Compared to morphine it is more effective for analgesia and has a reduced risk of addiction under supervision. Ketobemidone is metabolized by conjugation of phenolic hydroxyl group and by N-methylation, with only roughly 24% excreted unchanged after intravenous administration.

## Proteins
Beta-endorphin (POMC, P01189); Mu-type opioid receptor (OPRM1, P35372); Alpha-1A adrenergic receptor (ADRA1A, P35348); 5-hydroxytryptamine receptor 1A (HTR1A, P08908); D(1A) dopamine receptor (DRD1, P21728); Sodium-dependent noradrenaline transporter (SLC6A2, P23975); Sodium-dependent serotonin transporter (SLC6A4, P31645); Sodium-dependent dopamine transporter (SLC6A3, Q01959); Voltage-dependent calcium channel subunit alpha-2/delta-2 (CACNA2D2, Q9NY47); Neuroendocrine convertase 2 (PCSK2, P16519)

## Compounds and other labels in the diagram
Adenosine triphosphate; Calcium; Dopamine; Ketobemidone; Norepinephrine; Potassium; Protein; Pyrophosphate; Serotonin; Sodium

## Reactions among these elements
1. Adenosine triphosphate => cAMP + Pyrophosphate; catalysed by Adenylyl cyclase complex (ADCY1, ADCY2, ADCY3, ADCY5, ADCY6, ADCY7, ADCY8, ADCY9, ADCY4)

## References
PMID 22834454